MapMan bin: RNA processing > RNA modification > tRNA-derived fragment biogenesis > T2-type RNase (RNS)
Species: Oropetium thomaeum
Database: MapMan bin assignment (PLAZA 5.0)
Identifier: 16.5.11.1
Parent bin: RNA processing > RNA modification > tRNA-derived fragment biogenesis

Genes assigned to this bin (10):
Ot_Chr3_g13072, Ot_Chr2_g06677, Ot_Chr3_gn34022, Ot_Chr2_g06538, Ot_Chr7_g21982, Ot_Chr7_g10470, Ot_Chr2_g06539, Ot_Chr9_g02239, Ot_Chr2_gn32319, Ot_Chr7_g10469
